# Protein export - Sphingobium cloacae
KEGG pathway sclo03060
Organism: Sphingobium cloacae (Prokaryotes > Bacteria > Alphaproteobacteria > Sphingobium)
Projected from a reference pathway through KEGG orthologs, so not all of it need apply to this organism.
Only part of this genome's gene assignments is listed here.
Class: Genetic Information Processing > Folding, sorting and degradation

[Genes]
- SCLO_1007220: preprotein translocase subunit SecA [K03070; EC 7.4.2.8]
- SCLO_1030520: preprotein translocase SecB subunit [K03071]
- SCLO_1028330: preprotein translocase subunit SecG [K03075]
- SCLO_1018650: preprotein translocase subunit SecY [K03076]
- SCLO_1009250: S26 family signal peptidase [K03100; EC 3.4.21.89]
- SCLO_1020410: S26 family signal peptidase [K03100; EC 3.4.21.89]
- SCLO_1008620: signal peptidase II [K03101; EC 3.4.23.36]
- SCLO_1028690: signal recognition particle protein [K03106; EC 3.6.5.4]
- SCLO_1028650: signal recognition particle-docking protein FtsY [K03110]
- SCLO_1016900: membrane protein OxaA [K03217]
